One subsystem of AGORA2 Pseudomonas putida DLL E4, a genome-scale metabolic model of Pseudomonas putida DLL E4, version 2.01: 159 reactions and 115 genes.
Reactions are grouped by the subsystem they have in other AGORA2 strains.

- ATP + H2O → ADP + H+ + phosphate in the cytoplasm. Demand for ATP, Cytosolic, no gene assigned.
- → DNA replication in the cytoplasm. DNA replication, encoded by Pseudomonas_putida_DLL_E4__.RAST.CDS.4340 and Pseudomonas_putida_DLL_E4__.RAST.CDS.4522 and Pseudomonas_putida_DLL_E4__.RAST.CDS.5611 and Pseudomonas_putida_DLL_E4__.RAST.CDS.5429 and unknown gene and Pseudomonas_putida_DLL_E4__.RAST.CDS.5432 and unknown gene and Pseudomonas_putida_DLL_E4__.RAST.CDS.25 and Pseudomonas_putida_DLL_E4__.RAST.CDS.2085 and (Pseudomonas_putida_DLL_E4__.RAST.CDS.4337 or Pseudomonas_putida_DLL_E4__.RAST.CDS.5484) and Pseudomonas_putida_DLL_E4__.RAST.CDS.4523 and Pseudomonas_putida_DLL_E4__.RAST.CDS.400 and Pseudomonas_putida_DLL_E4__.RAST.CDS.6091 and Pseudomonas_putida_DLL_E4__.RAST.CDS.4327 and Pseudomonas_putida_DLL_E4__.RAST.CDS.500 and unknown gene and Pseudomonas_putida_DLL_E4__.RAST.CDS.1927 and Pseudomonas_putida_DLL_E4__.RAST.CDS.22 and Pseudomonas_putida_DLL_E4__.RAST.CDS.5305 and Pseudomonas_putida_DLL_E4__.RAST.CDS.23 and unknown gene and (Pseudomonas_putida_DLL_E4__.RAST.CDS.1548 or Pseudomonas_putida_DLL_E4__.RAST.CDS.1198) and Pseudomonas_putida_DLL_E4__.RAST.CDS.1773.
- → Protein biosynthesis in the cytoplasm. Protein biosynthesis, encoded by Pseudomonas_putida_DLL_E4__.RAST.CDS.5303 and Pseudomonas_putida_DLL_E4__.RAST.CDS.4492 and Pseudomonas_putida_DLL_E4__.RAST.CDS.493 and (Pseudomonas_putida_DLL_E4__.RAST.CDS.959 or Pseudomonas_putida_DLL_E4__.RAST.CDS.885) and Pseudomonas_putida_DLL_E4__.RAST.CDS.1939 and Pseudomonas_putida_DLL_E4__.RAST.CDS.473 and Pseudomonas_putida_DLL_E4__.RAST.CDS.2380 and Pseudomonas_putida_DLL_E4__.RAST.CDS.481 and Pseudomonas_putida_DLL_E4__.RAST.CDS.5389 and unknown gene and Pseudomonas_putida_DLL_E4__.RAST.CDS.492 and Pseudomonas_putida_DLL_E4__.RAST.CDS.2381 and Pseudomonas_putida_DLL_E4__.RAST.CDS.459 and Pseudomonas_putida_DLL_E4__.RAST.CDS.713 and Pseudomonas_putida_DLL_E4__.RAST.CDS.5610 and Pseudomonas_putida_DLL_E4__.RAST.CDS.37 and Pseudomonas_putida_DLL_E4__.RAST.CDS.5037 and Pseudomonas_putida_DLL_E4__.RAST.CDS.401 and Pseudomonas_putida_DLL_E4__.RAST.CDS.4808 and (Pseudomonas_putida_DLL_E4__.RAST.CDS.1139 or Pseudomonas_putida_DLL_E4__.RAST.CDS.1489) and Pseudomonas_putida_DLL_E4__.RAST.CDS.483 and Pseudomonas_putida_DLL_E4__.RAST.CDS.5032 and Pseudomonas_putida_DLL_E4__.RAST.CDS.488 and Pseudomonas_putida_DLL_E4__.RAST.CDS.470 and (Pseudomonas_putida_DLL_E4__.RAST.CDS.1106 or Pseudomonas_putida_DLL_E4__.RAST.CDS.1455) and (Pseudomonas_putida_DLL_E4__.RAST.CDS.3542 or Pseudomonas_putida_DLL_E4__.RAST.CDS.1004) and Pseudomonas_putida_DLL_E4__.RAST.CDS.478 and Pseudomonas_putida_DLL_E4__.RAST.CDS.5033 and Pseudomonas_putida_DLL_E4__.RAST.CDS.474 and Pseudomonas_putida_DLL_E4__.RAST.CDS.5392 and Pseudomonas_putida_DLL_E4__.RAST.CDS.464 and Pseudomonas_putida_DLL_E4__.RAST.CDS.475 and (Pseudomonas_putida_DLL_E4__.RAST.CDS.1550 or Pseudomonas_putida_DLL_E4__.RAST.CDS.1200) and Pseudomonas_putida_DLL_E4__.RAST.CDS.5391 and Pseudomonas_putida_DLL_E4__.RAST.CDS.3442 and Pseudomonas_putida_DLL_E4__.RAST.CDS.712 and Pseudomonas_putida_DLL_E4__.RAST.CDS.21 and Pseudomonas_putida_DLL_E4__.RAST.CDS.912 and Pseudomonas_putida_DLL_E4__.RAST.CDS.463 and Pseudomonas_putida_DLL_E4__.RAST.CDS.487 and Pseudomonas_putida_DLL_E4__.RAST.CDS.958 and Pseudomonas_putida_DLL_E4__.RAST.CDS.631 and Pseudomonas_putida_DLL_E4__.RAST.CDS.469 and Pseudomonas_putida_DLL_E4__.RAST.CDS.485 and Pseudomonas_putida_DLL_E4__.RAST.CDS.476 and (Pseudomonas_putida_DLL_E4__.RAST.CDS.2384 or Pseudomonas_putida_DLL_E4__.RAST.CDS.2383) and Pseudomonas_putida_DLL_E4__.RAST.CDS.471 and Pseudomonas_putida_DLL_E4__.RAST.CDS.460 and Pseudomonas_putida_DLL_E4__.RAST.CDS.5612 and Pseudomonas_putida_DLL_E4__.RAST.CDS.491 and Pseudomonas_putida_DLL_E4__.RAST.CDS.486 and Pseudomonas_putida_DLL_E4__.RAST.CDS.472 and Pseudomonas_putida_DLL_E4__.RAST.CDS.4695 and Pseudomonas_putida_DLL_E4__.RAST.CDS.1917 and Pseudomonas_putida_DLL_E4__.RAST.CDS.628 and Pseudomonas_putida_DLL_E4__.RAST.CDS.490 and Pseudomonas_putida_DLL_E4__.RAST.CDS.2378 and Pseudomonas_putida_DLL_E4__.RAST.CDS.482 and Pseudomonas_putida_DLL_E4__.RAST.CDS.6018 and Pseudomonas_putida_DLL_E4__.RAST.CDS.6019 and Pseudomonas_putida_DLL_E4__.RAST.CDS.480 and Pseudomonas_putida_DLL_E4__.RAST.CDS.495 and (Pseudomonas_putida_DLL_E4__.RAST.CDS.1533 or Pseudomonas_putida_DLL_E4__.RAST.CDS.1183) and (Pseudomonas_putida_DLL_E4__.RAST.CDS.1458 or Pseudomonas_putida_DLL_E4__.RAST.CDS.1109) and Pseudomonas_putida_DLL_E4__.RAST.CDS.468 and Pseudomonas_putida_DLL_E4__.RAST.CDS.2382 and Pseudomonas_putida_DLL_E4__.RAST.CDS.960 and Pseudomonas_putida_DLL_E4__.RAST.CDS.36 and Pseudomonas_putida_DLL_E4__.RAST.CDS.449 and Pseudomonas_putida_DLL_E4__.RAST.CDS.5218 and Pseudomonas_putida_DLL_E4__.RAST.CDS.484 and unknown gene and Pseudomonas_putida_DLL_E4__.RAST.CDS.479 and Pseudomonas_putida_DLL_E4__.RAST.CDS.4071 and Pseudomonas_putida_DLL_E4__.RAST.CDS.43 and Pseudomonas_putida_DLL_E4__.RAST.CDS.458 and Pseudomonas_putida_DLL_E4__.RAST.CDS.477.
- → RNA transcription in the cytoplasm. RNA transcription, encoded by Pseudomonas_putida_DLL_E4__.RAST.CDS.4866 and unknown genes and (Pseudomonas_putida_DLL_E4__.RAST.CDS.1108 or Pseudomonas_putida_DLL_E4__.RAST.CDS.1457) and Pseudomonas_putida_DLL_E4__.RAST.CDS.1757 and Pseudomonas_putida_DLL_E4__.RAST.CDS.462 and Pseudomonas_putida_DLL_E4__.RAST.CDS.461 and unknown gene and Pseudomonas_putida_DLL_E4__.RAST.CDS.5222 and Pseudomonas_putida_DLL_E4__.RAST.CDS.399 and Pseudomonas_putida_DLL_E4__.RAST.CDS.494 and Pseudomonas_putida_DLL_E4__.RAST.CDS.20 and Pseudomonas_putida_DLL_E4__.RAST.CDS.407.
Boundary reactions, cytoplasm, leaves the system: 4-Hydroxy-benzyl alcohol; 5-deoxyribose; 5-Methylthio-D-ribose; glycolaldehyde.
Boundary reactions, extracellular, both ways: 1,5-Diaminopentane; meso-2,6-Diaminoheptanedioate; 2-Hydroxyphenylacetate; 3-methyl-2-oxopentanoate; 4-Aminobutanoate; 4-Aminobenzoate; 4-hydroxyphenylacetate; Malonate; L-cysteate(1-); Acetate; Acetoacetate; N-acetyl-D-glucosamine; Adenine; Adenosylcobalamin; 2-Oxoglutarate; D-alanine; L-alanine; L-alanyl-L-aspartate; L-alanyl-L-glutamine; L-alanyl-L-glutamate; L-alanylglycine; L-alanyl-L-histidine; L-alanyl-L-leucine; L-alanyl-L-threonine; Allantoin; Arbutin; L-arginine; L-asparagine; arsenite; arsenate; L-aspartate; (R)-3-hydroxybutyrate; Butyrate; butanesulfonate; benzoate; Benzamide; calcium(2+); Cob(I)alamin; Cob(II)alamin; Cadmium; L-cysteinylglycine; Choline; Citrate; Chloride; Carbon dioxide; Co2+; cytosine; Cu2+; 2-deoxy-D-ribose; Ethanolamine; ethanesulfonate; Fe2+; Fe3+; Folate; Formate; D-Fructose; Fumarate; D-Galactarate; galactitol; D-Glucosamine; glycolaldehyde; D-glucose; D-gluconate; D-glucarate(2-); L-glutamate; Glycine; Glycyl-L-asparagine; Glycyl-L-aspartate; glycine betaine; Glycerol; Glycerol 3-phosphate; Gly-Cys; Glycyl-L-glutamine; Glycyl-L-glutamate; Glycylleucine; Glycyl-L-methionine; Glycylphenylalanine; Glycylproline; Glycyl-L-tyrosine; proton; Water; Hexadecanoate (n-C16:0); hexanesulfonate; Hg2+; L-histidine; Hypoxanthine; L-isoleucine; Isethionic acid; Isovalerate, 3-Methylbutanoate; potassium; D-lactate; L-lactate; L-leucine; L-lysine; L-malate; Maltose; D-Mannose; D-Methionine; L-methionine; L-methionyl-L-alanine; L-methionine-R-sulfoxide; L-Methionine Sulfoxide; magnesium; Mn2+; D-Mannitol; 3-(n-Morpholino)Propanesulfonic Acid; Menaquinone 7; methanesulfonate; Sodium; Ammonium; NMN; Nitrite; Nitrate; O2; octadecanoate (n-C18:0); Ornithine; oxalate(2-); Lead; L-phenylalanine; Protoheme; keto-phenylpyruvate; hydrogenphosphate; Propionate; Diphosphate; L-proline; Putrescine; Pyruvate; D-ribose; Riboflavin; Salicin; D-glucitol; D-serine; L-serine; sulfate; Spermidine; Succinate; Sucrose; sulfoacetate; Taurine; Thiamin; Trehalose; L-tryptophan; thiosulfate(2-); tetradecanoate (n-C14:0); L-tyrosine; uracil; Urea; L-valine; Xanthine; Zinc.
Boundary reactions, cytoplasm, both ways: Produced biomass.

Genes: Pseudomonas_putida_DLL_E4__.RAST.CDS.4340, Pseudomonas_putida_DLL_E4__.RAST.CDS.4522, Pseudomonas_putida_DLL_E4__.RAST.CDS.5611, Pseudomonas_putida_DLL_E4__.RAST.CDS.5429, Pseudomonas_putida_DLL_E4__.RAST.CDS.5432, Pseudomonas_putida_DLL_E4__.RAST.CDS.25, Pseudomonas_putida_DLL_E4__.RAST.CDS.2085, Pseudomonas_putida_DLL_E4__.RAST.CDS.4337, Pseudomonas_putida_DLL_E4__.RAST.CDS.5484, Pseudomonas_putida_DLL_E4__.RAST.CDS.4523, Pseudomonas_putida_DLL_E4__.RAST.CDS.400, Pseudomonas_putida_DLL_E4__.RAST.CDS.6091, Pseudomonas_putida_DLL_E4__.RAST.CDS.4327, Pseudomonas_putida_DLL_E4__.RAST.CDS.500, Pseudomonas_putida_DLL_E4__.RAST.CDS.1927, Pseudomonas_putida_DLL_E4__.RAST.CDS.22, Pseudomonas_putida_DLL_E4__.RAST.CDS.5305, Pseudomonas_putida_DLL_E4__.RAST.CDS.23, Pseudomonas_putida_DLL_E4__.RAST.CDS.1548, Pseudomonas_putida_DLL_E4__.RAST.CDS.1198, Pseudomonas_putida_DLL_E4__.RAST.CDS.1773, Pseudomonas_putida_DLL_E4__.RAST.CDS.5303, Pseudomonas_putida_DLL_E4__.RAST.CDS.4492, Pseudomonas_putida_DLL_E4__.RAST.CDS.493, Pseudomonas_putida_DLL_E4__.RAST.CDS.959, Pseudomonas_putida_DLL_E4__.RAST.CDS.885, Pseudomonas_putida_DLL_E4__.RAST.CDS.1939, Pseudomonas_putida_DLL_E4__.RAST.CDS.473, Pseudomonas_putida_DLL_E4__.RAST.CDS.2380, Pseudomonas_putida_DLL_E4__.RAST.CDS.481, Pseudomonas_putida_DLL_E4__.RAST.CDS.5389, Pseudomonas_putida_DLL_E4__.RAST.CDS.492, Pseudomonas_putida_DLL_E4__.RAST.CDS.2381, Pseudomonas_putida_DLL_E4__.RAST.CDS.459, Pseudomonas_putida_DLL_E4__.RAST.CDS.713, Pseudomonas_putida_DLL_E4__.RAST.CDS.5610, Pseudomonas_putida_DLL_E4__.RAST.CDS.37, Pseudomonas_putida_DLL_E4__.RAST.CDS.5037, Pseudomonas_putida_DLL_E4__.RAST.CDS.401, Pseudomonas_putida_DLL_E4__.RAST.CDS.4808, Pseudomonas_putida_DLL_E4__.RAST.CDS.1139, Pseudomonas_putida_DLL_E4__.RAST.CDS.1489, Pseudomonas_putida_DLL_E4__.RAST.CDS.483, Pseudomonas_putida_DLL_E4__.RAST.CDS.5032, Pseudomonas_putida_DLL_E4__.RAST.CDS.488, Pseudomonas_putida_DLL_E4__.RAST.CDS.470, Pseudomonas_putida_DLL_E4__.RAST.CDS.1106, Pseudomonas_putida_DLL_E4__.RAST.CDS.1455, Pseudomonas_putida_DLL_E4__.RAST.CDS.3542, Pseudomonas_putida_DLL_E4__.RAST.CDS.1004, Pseudomonas_putida_DLL_E4__.RAST.CDS.478, Pseudomonas_putida_DLL_E4__.RAST.CDS.5033, Pseudomonas_putida_DLL_E4__.RAST.CDS.474, Pseudomonas_putida_DLL_E4__.RAST.CDS.5392, Pseudomonas_putida_DLL_E4__.RAST.CDS.464, Pseudomonas_putida_DLL_E4__.RAST.CDS.475, Pseudomonas_putida_DLL_E4__.RAST.CDS.1550, Pseudomonas_putida_DLL_E4__.RAST.CDS.1200, Pseudomonas_putida_DLL_E4__.RAST.CDS.5391, Pseudomonas_putida_DLL_E4__.RAST.CDS.3442, Pseudomonas_putida_DLL_E4__.RAST.CDS.712, Pseudomonas_putida_DLL_E4__.RAST.CDS.21, Pseudomonas_putida_DLL_E4__.RAST.CDS.912, Pseudomonas_putida_DLL_E4__.RAST.CDS.463, Pseudomonas_putida_DLL_E4__.RAST.CDS.487, Pseudomonas_putida_DLL_E4__.RAST.CDS.958, Pseudomonas_putida_DLL_E4__.RAST.CDS.631, Pseudomonas_putida_DLL_E4__.RAST.CDS.469, Pseudomonas_putida_DLL_E4__.RAST.CDS.485, Pseudomonas_putida_DLL_E4__.RAST.CDS.476, Pseudomonas_putida_DLL_E4__.RAST.CDS.2384, Pseudomonas_putida_DLL_E4__.RAST.CDS.2383, Pseudomonas_putida_DLL_E4__.RAST.CDS.471, Pseudomonas_putida_DLL_E4__.RAST.CDS.460, Pseudomonas_putida_DLL_E4__.RAST.CDS.5612, Pseudomonas_putida_DLL_E4__.RAST.CDS.491, Pseudomonas_putida_DLL_E4__.RAST.CDS.486, Pseudomonas_putida_DLL_E4__.RAST.CDS.472, Pseudomonas_putida_DLL_E4__.RAST.CDS.4695, Pseudomonas_putida_DLL_E4__.RAST.CDS.1917, Pseudomonas_putida_DLL_E4__.RAST.CDS.628, Pseudomonas_putida_DLL_E4__.RAST.CDS.490, Pseudomonas_putida_DLL_E4__.RAST.CDS.2378, Pseudomonas_putida_DLL_E4__.RAST.CDS.482, Pseudomonas_putida_DLL_E4__.RAST.CDS.6018, Pseudomonas_putida_DLL_E4__.RAST.CDS.6019, Pseudomonas_putida_DLL_E4__.RAST.CDS.480, Pseudomonas_putida_DLL_E4__.RAST.CDS.495, Pseudomonas_putida_DLL_E4__.RAST.CDS.1533, Pseudomonas_putida_DLL_E4__.RAST.CDS.1183, Pseudomonas_putida_DLL_E4__.RAST.CDS.1458, Pseudomonas_putida_DLL_E4__.RAST.CDS.1109, Pseudomonas_putida_DLL_E4__.RAST.CDS.468, Pseudomonas_putida_DLL_E4__.RAST.CDS.2382, Pseudomonas_putida_DLL_E4__.RAST.CDS.960, Pseudomonas_putida_DLL_E4__.RAST.CDS.36, Pseudomonas_putida_DLL_E4__.RAST.CDS.449, Pseudomonas_putida_DLL_E4__.RAST.CDS.5218, Pseudomonas_putida_DLL_E4__.RAST.CDS.484, Pseudomonas_putida_DLL_E4__.RAST.CDS.479, Pseudomonas_putida_DLL_E4__.RAST.CDS.4071, Pseudomonas_putida_DLL_E4__.RAST.CDS.43, Pseudomonas_putida_DLL_E4__.RAST.CDS.458, Pseudomonas_putida_DLL_E4__.RAST.CDS.477, Pseudomonas_putida_DLL_E4__.RAST.CDS.4866, Pseudomonas_putida_DLL_E4__.RAST.CDS.1108, Pseudomonas_putida_DLL_E4__.RAST.CDS.1457, Pseudomonas_putida_DLL_E4__.RAST.CDS.1757, Pseudomonas_putida_DLL_E4__.RAST.CDS.462, Pseudomonas_putida_DLL_E4__.RAST.CDS.461, Pseudomonas_putida_DLL_E4__.RAST.CDS.5222, Pseudomonas_putida_DLL_E4__.RAST.CDS.399, Pseudomonas_putida_DLL_E4__.RAST.CDS.494, Pseudomonas_putida_DLL_E4__.RAST.CDS.20, Pseudomonas_putida_DLL_E4__.RAST.CDS.407

Subsystem: Exchange/demand reaction